Pathway: Glycolysis / Gluconeogenesis - Megasphaera stantonii
KEGG pathway meg00010
Organism: Megasphaera stantonii (Prokaryotes > Bacteria > other Bacillota > Megasphaera)
Genes are placed on KEGG's reference pathway by orthology. The organism may not use every step.
Class: Metabolism > Carbohydrate metabolism

Glycolysis is the process of converting glucose into pyruvate and generating small amounts of ATP (energy) and NADH (reducing power). It is a central pathway that produces important precursor metabolites: six-carbon compounds of glucose-6P and fructose-6P and three-carbon compounds of glycerone-P, glyceraldehyde-3P, glycerate-3P, phosphoenolpyruvate, and pyruvate. Acetyl-CoA, another important precursor metabolite, is produced by oxidative decarboxylation of pyruvate. When the enzyme genes of this pathway are examined in completely sequenced genomes, the reaction steps of three-carbon compounds from glycerone-P to pyruvate form a conserved core module, which is found in almost all organisms and which sometimes contains operon structures in bacterial genomes. Gluconeogenesis is a synthesis pathway of glucose from noncarbohydrate precursors. It is essentially a reversal of glycolysis with minor variations of alternative paths.

[Glycolysis (Embden-Meyerhof pathway), glucose => pyruvate (module M00001, partly present)]
(1) alpha-D-Glucose => alpha-D-Glucose 6-phosphate. ATP + alpha-D-Glucose <=> ADP + alpha-D-Glucose 6-phosphate (R01786, EC 2.7.1.1). Catalysed by hexokinase: DKB62_07765.
(2) alpha-D-Glucose 6-phosphate <=> D-Fructose 6-phosphate (R13199, EC 5.3.1.9). Catalysed by glucose-6-phosphate isomerase: DKB62_04510.
(3) D-Fructose 6-phosphate => D-Fructose 1,6-bisphosphate. ATP + D-Fructose 6-phosphate <=> ADP + D-Fructose 1,6-bisphosphate (R00756, EC 2.7.1.11). Catalysed by 6-phosphofructokinase 1: DKB62_00715.
(4) D-Fructose 1,6-bisphosphate <=> Glycerone phosphate + D-Glyceraldehyde 3-phosphate (R01068, EC 4.1.2.13). Catalysed by fructose-bisphosphate aldolase, class II: fba (DKB62_01540).
(5) Glycerone phosphate <=> D-Glyceraldehyde 3-phosphate. D-Glyceraldehyde 3-phosphate <=> Glycerone phosphate (R01015, EC 5.3.1.1). Catalysed by triosephosphate isomerase (TIM): DKB62_03445.
(6) D-Glyceraldehyde 3-phosphate <=> 3-Phospho-D-glyceroyl phosphate. D-Glyceraldehyde 3-phosphate + Orthophosphate + NAD+ <=> 3-Phospho-D-glyceroyl phosphate + NADH + H+ (R01061, EC 1.2.1.12). Catalysed by glyceraldehyde 3-phosphate dehydrogenase (phosphorylating): gap (DKB62_03465).
(7) 3-Phospho-D-glyceroyl phosphate <=> 3-Phospho-D-glycerate. ATP + 3-Phospho-D-glycerate <=> ADP + 3-Phospho-D-glyceroyl phosphate (R01512, EC 2.7.2.3). Catalysed by phosphoglycerate kinase: pgk (DKB62_03450).
(8) 3-Phospho-D-glycerate <=> 2-Phospho-D-glycerate. 2-Phospho-D-glycerate <=> 3-Phospho-D-glycerate (R01518, EC 5.4.2.11, 5.4.2.12). Catalysed by 2,3-bisphosphoglycerate-independent phosphoglycerate mutase: DKB62_03460; 2,3-bisphosphoglycerate-dependent phosphoglycerate mutase: DKB62_03500.
(9) 2-Phospho-D-glycerate <=> Phosphoenolpyruvate. Reaction R00658. No gene is listed for this step.
(10) Phosphoenolpyruvate => Pyruvate. ATP + Pyruvate <=> ADP + Phosphoenolpyruvate (R00200, EC 2.7.1.40). Catalysed by pyruvate kinase: pyk (DKB62_04600).

[Gluconeogenesis, oxaloacetate => fructose-6P (module M00003, partly present)]
(1) Oxaloacetate => Phosphoenolpyruvate. ATP + Oxaloacetate <=> ADP + Phosphoenolpyruvate + CO2 (R00341, EC 4.1.1.49). Catalysed by phosphoenolpyruvate carboxykinase (ATP): pckA (DKB62_02735).
(2) Phosphoenolpyruvate <=> 2-Phospho-D-glycerate. Reaction R00658. No gene is listed for this step.
(3) 2-Phospho-D-glycerate <=> 3-Phospho-D-glycerate. Reaction R01518 (DKB62_03460, DKB62_03500), as in step 8 of module M00001.
(4) 3-Phospho-D-glycerate <=> 3-Phospho-D-glyceroyl phosphate. Reaction R01512 (pgk), as in step 7 of module M00001.
(5) 3-Phospho-D-glyceroyl phosphate <=> D-Glyceraldehyde 3-phosphate. Reaction R01061 (gap), as in step 6 of module M00001.
(6) D-Glyceraldehyde 3-phosphate <=> Glycerone phosphate. Reaction R01015 (DKB62_03445), as in step 5 of module M00001.
(7) Glycerone phosphate + D-Glyceraldehyde 3-phosphate <=> D-Fructose 1,6-bisphosphate. Reaction R01068 (fba), as in step 4 of module M00001.
(8) D-Fructose 1,6-bisphosphate => D-Fructose 6-phosphate. D-Fructose 1,6-bisphosphate + H2O <=> D-Fructose 6-phosphate + Orthophosphate (R00762, EC 3.1.3.11). Catalysed by fructose-1,6-bisphosphatase II: glpX (DKB62_08725); fructose-1,6-bisphosphatase III: DKB62_03975.

[Further reactions]
* Pyruvate <=> Acetyl-CoA. 2 Reduced ferredoxin + Acetyl-CoA + CO2 + 2 H+ <=> 2 Oxidized ferredoxin + Pyruvate + CoA (R01196, EC 1.2.7.1, 1.2.7.11). Catalysed by pyruvate ferredoxin oxidoreductase delta subunit: DKB62_10570; pyruvate ferredoxin oxidoreductase gamma subunit: DKB62_10565; 2-oxoglutarate/2-oxoacid ferredoxin oxidoreductase subunit alpha: DKB62_07945; 2-oxoglutarate/2-oxoacid ferredoxin oxidoreductase subunit beta: DKB62_07950; pyruvate-ferredoxin/flavodoxin oxidoreductase: nifJ (DKB62_02645), nifJ (DKB62_03505), nifJ (DKB62_02820), nifJ (DKB62_04025).
* alpha-D-Glucose <=> beta-D-Glucose (R01602, EC 5.1.3.3). Catalysed by aldose 1-epimerase: DKB62_10125.
* beta-D-Glucose => beta-D-Glucose 6-phosphate. ATP + beta-D-Glucose <=> ADP + beta-D-Glucose 6-phosphate (R01600, EC 2.7.1.1). Catalysed by hexokinase: DKB62_07765.
* alpha-D-Glucose 6-phosphate <=> beta-D-Glucose 6-phosphate (R02739, EC 5.3.1.9). Catalysed by glucose-6-phosphate isomerase: DKB62_04510.
* alpha-D-Glucose 6-phosphate <=> beta-D-Fructose 6-phosphate (R02740, EC 5.3.1.9). Catalysed by glucose-6-phosphate isomerase: DKB62_04510.
* Pyruvate <=> Phosphoenolpyruvate. ATP + Pyruvate + H2O <=> AMP + Phosphoenolpyruvate + Orthophosphate (R00199, EC 2.7.9.2). Catalysed by pyruvate, water dikinase: DKB62_04590.
* Acetaldehyde <=> Acetate. Acetaldehyde + NAD+ + H2O <=> Acetate + NADH + H+ (R00710, EC 1.2.1.3). Catalysed by aldehyde dehydrogenase (NAD+): DKB62_02315.
* (S)-Lactate <=> Pyruvate. (S)-Lactate + NAD+ <=> Pyruvate + NADH + H+ (R00703, EC 1.1.1.27). Catalysed by L-lactate dehydrogenase: DKB62_07565, DKB62_04965.
* D-Glucose 1-phosphate <=> alpha-D-Glucose 6-phosphate (R00959, EC 5.4.2.2). Catalysed by phosphoglucomutase: DKB62_01840.
* D-Glucose => alpha-D-Glucose 6-phosphate. Protein N(pi)-phospho-L-histidine + D-Glucose <=> Protein histidine + alpha-D-Glucose 6-phosphate (R02738, EC 2.7.1.199). Catalysed by glucose PTS system EIICBA or EIICB component: DKB62_07965.

[Compounds on the reference map, across all species]
Pyruvate; Acetyl-CoA; D-Glucose; Acetate; Oxaloacetate; Thiamin diphosphate; Phosphoenolpyruvate; Acetaldehyde; D-Fructose 6-phosphate; D-Glucose 1-phosphate; Glycerone phosphate; D-Glyceraldehyde 3-phosphate; (S)-Lactate; 3-Phospho-D-glycerate; beta-D-Glucose; 3-Phospho-D-glyceroyl phosphate; alpha-D-Glucose; D-Fructose 1,6-bisphosphate; Ethanol; 2-Phospho-D-glycerate; alpha-D-Glucose 6-phosphate; 2,3-Bisphospho-D-glycerate; beta-D-Glucose 6-phosphate; Salicin; 2-(alpha-Hydroxyethyl)thiamine diphosphate; Arbutin; Arbutin 6-phosphate; Salicin 6-phosphate; Enzyme N6-(lipoyl)lysine; Enzyme N6-(dihydrolipoyl)lysine; [Dihydrolipoyllysine-residue acetyltransferase] S-acetyldihydrolipoyllysine

[Modules complete in this genome]
* Pyruvate oxidation, pyruvate => acetyl-CoA (M00307)

[Related pathways]
* Citrate cycle (TCA cycle); Pentose phosphate pathway; Starch and sucrose metabolism; Pyruvate metabolism; Propanoate metabolism; Carbon fixation by Calvin cycle
